A KEGG organism pathway
Organism: Blastomonas sp. RAC04 (Prokaryotes > Bacteria > Alphaproteobacteria > Blastomonas)
Derived from the reference map by orthology, which does not show that the pathway is active here.

Genes:
mfd (BSY18_1207): transcription-repair coupling factor [K03723; EC 5.6.2.4]
uvrA (BSY18_1312): excinuclease ABC subunit A [K03701]
uvrB (BSY18_3570): excinuclease ABC subunit B [K03702]
uvrC (BSY18_334): excinuclease ABC subunit C [K03703]
BSY18_2337: hypothetical protein [K03657; EC 5.6.2.4]
BSY18_4174: hypothetical protein [K03657; EC 5.6.2.4]
polA (BSY18_1140): DNA polymerase I [K02335; EC 2.7.7.7]
ligA (BSY18_2056): DNA ligase, NAD-dependent [K01972; EC 6.5.1.2]

This pathway is Nucleotide excision repair - Blastomonas sp. RAC04.
KEGG pathway blas03420
Class: Genetic Information Processing > Replication and repair
